Glycerolipid metabolism - Kitasatospora camelliae
KEGG pathway kcm00561
Organism: Kitasatospora camelliae (Prokaryotes > Bacteria > Actinomycetota > Kitasatospora)
Projected from a reference pathway through KEGG orthologs, so not all of it need apply to this organism.
Only part of this genome's gene assignments is listed here.
Class: Metabolism > Lipid metabolism

[Reactions]
* Glycerol => sn-Glycerol 3-phosphate. ATP + Glycerol <=> ADP + sn-Glycerol 3-phosphate (R00847, EC 2.7.1.30). Catalysed by glycerol kinase: glpK (ABWK59_07445).
* 1,2-Diacyl-sn-glycerol => Phosphatidate. ATP + 1,2-Diacyl-sn-glycerol <=> ADP + Phosphatidate (R02240, EC 2.7.1.107). Catalysed by diacylglycerol kinase (ATP): ABWK59_29050.
* Glycerone => Glycerone phosphate. Phosphoenolpyruvate + Glycerone <=> Pyruvate + Glycerone phosphate (R01012, EC 2.7.1.121). Catalysed by phosphoenolpyruvate---glycerone phosphotransferase subunit DhaK: dhaK (ABWK59_23740); phosphoenolpyruvate---glycerone phosphotransferase subunit DhaL: dhaL (ABWK59_23735).
* Glycerol <=> D-Glyceraldehyde. Glycerol + NADP+ <=> D-Glyceraldehyde + NADPH + H+ (R01041, EC 1.1.1.2). Catalysed by alcohol dehydrogenase (NADP+): ABWK59_29640.
